Organism: Brachybacterium phenoliresistens. Proteins placed by automatic annotation (unreviewed entries).

Sub-pathway: UMP from uracil
Step 1 of 1: uracil phosphoribosyltransferase (EC 2.4.2.9). Genes: upp (BF93_15800, Z9JUE6)
  UMP + diphosphate = 5-phospho-alpha-D-ribose 1-diphosphate + uracil [RHEA:13017]

Pathway: UMP biosynthesis via salvage pathway (pyrimidine metabolism) in Brachybacterium phenoliresistens.
